A KEGG organism pathway
Organism: Pseudomonas viciae (Prokaryotes > Bacteria > other Gammaproteobacteria > Pseudomonas)
Derived from the reference map by orthology, which does not show that the pathway is active here.

[Reactions]
* Homogentisate => 4-Maleylacetoacetate. Homogentisate + Oxygen <=> 4-Maleylacetoacetate (R02519, EC 1.13.11.5). Catalysed by homogentisate 1,2-dioxygenase: EPZ47_04775.
* 4-Maleylacetoacetate <=> 4-Fumarylacetoacetate (R03181, EC 5.2.1.2). Catalysed by maleylacetoacetate isomerase: maiA (EPZ47_04785).
* 4-Fumarylacetoacetate => Fumarate + Acetoacetate. Acetoacetate + Fumarate <=> 4-Fumarylacetoacetate + H2O (R01364, EC 3.7.1.2). Catalysed by fumarylacetoacetase: fahA (EPZ47_04780).
* Acrylic acid => Propenoyl-CoA. Acetyl-CoA + Acrylic acid <=> Acetate + Propenoyl-CoA (R05509, EC 2.8.3.12). Catalysed by glutaconate CoA-transferase, subunit A: EPZ47_06890; glutaconate CoA-transferase, subunit B: EPZ47_06895.
* Acrylonitrile => Acrylamide. Acrylamide <=> Acrylonitrile + H2O (R05379, EC 4.2.1.84). Catalysed by nitrile hydratase subunit alpha: nthA (EPZ47_15385); nitrile hydratase subunit beta: nthB (EPZ47_15390).
* Acrylamide => Acrylic acid. Acrylic acid + Ammonia <=> Acrylamide + H2O (R05551, EC 3.5.1.4). Catalysed by amidase: EPZ47_13310, EPZ47_15380, EPZ47_16765, EPZ47_23425.
* 3-Vinylcatechol => 2-Hydroxy-6-oxoocta-2,4,7-trienoate. 3-Vinylcatechol + Oxygen <=> 2-Hydroxy-6-oxoocta-2,4,7-trienoate (R05404, EC 1.13.11.2). Catalysed by catechol 2,3-dioxygenase: EPZ47_10830.
* Phenylacetaldehyde => Phenylacetic acid. Phenylacetaldehyde + NAD+ + H2O <=> Phenylacetic acid + NADH + H+ (R02536, EC 1.2.1.39). Catalysed by phenylacetaldehyde dehydrogenase: EPZ47_15460, EPZ47_15720.
* Phenylacetonitrile => 2-Phenylacetamide. Phenylacetonitrile + H2O <=> 2-Phenylacetamide (R07854, EC 4.2.1.84). Catalysed by nitrile hydratase subunit alpha: nthA; nitrile hydratase subunit beta: nthB.
* 2-Phenylacetamide => Phenylacetic acid. 2-Phenylacetamide + H2O <=> Phenylacetic acid + Ammonia (R02540, EC 3.5.1.4). Catalysed by amidase: EPZ47_13310, EPZ47_15380, EPZ47_16765, EPZ47_23425.
* Phenylacetonitrile => Phenylacetic acid. Phenylacetonitrile + 2 H2O <=> Phenylacetic acid + Ammonia (R07855, EC 3.5.5.1). Catalysed by nitrilase: EPZ47_13415.

The pathway described above: Styrene degradation - Pseudomonas viciae
KEGG pathway pvk00643
Class: Metabolism > Xenobiotics biodegradation and metabolism
